Upf2
Organism: Rattus norvegicus (translated from human by orthology)
Evidence: text mining, prediction, high-throughput screens or automatic expansion of pathway diagrams; not curated as such by hand
Identifier: A0A0U1RRS6

Text-mined or predicted regulation:
- Transcription factors without a cited paper, each regulates transcription of Upf2: A0A8I5ZMQ8 [ARACNe-GTEx, PAZAR, DoRothEA confidence D]; A6IHU9, Egr1, Esr1, Fos, Foxa1, Gata2, Gata3, Hnf4a, Prdm14, Tfap2c [PAZAR, DoRothEA confidence D]; A6JIQ4 [ReMap, DoRothEA confidence D]; Batf, Ebf1 [ENCODE-proximal]; Ets1 [HOCOMOCO, PAZAR, DoRothEA confidence C]